Organism: Digitaria exilis
Source: MapMan bin assignment (PLAZA 5.0)

Genes assigned to this bin (2):
- Dexi2A01G0020070
- Dexi2B01G0018830

MapMan bin: Carbohydrate metabolism > starch metabolism > biosynthesis > plastidial phosphoglucose isomerase
Identifier: 3.2.2.1
Parent bin: Carbohydrate metabolism > starch metabolism > biosynthesis
